Organism: Heterobasidion irregulare TC 32-1. Proteins placed by automatic annotation (unreviewed entries).

Sub-pathway: (S)-tetrahydrodipicolinate from L-aspartate
Step 2 of 4: aspartate-semialdehyde dehydrogenase (EC 1.2.1.11). Genes: HETIRDRAFT_155091 (W4KEP4)
  L-aspartate 4-semialdehyde + phosphate + NADP(+) = 4-phospho-L-aspartate + NADPH + H(+) [RHEA:24284]

Pathway: L-lysine biosynthesis via DAP pathway (amino-acid biosynthesis) in Heterobasidion irregulare TC 32-1.
